Klebsiella pneumoniae ED23
==========================

Carbohydrate-active enzymes of this genome, by CAZy family (locus or protein name [GenBank protein]).
Taxonomy ID: 573
Lineage: cellular organisms; Bacteria; Pseudomonadati; Pseudomonadota; Gammaproteobacteria; Enterobacterales; Enterobacteriaceae; Klebsiella; complex; Klebsiella pneumoniae
Glycoside Hydrolases (GH) in 63 proteins; GlycosylTransferases (GT) in 48 proteins; Polysaccharide Lyases (PL) in 1 proteins; Carbohydrate Esterases (CE) in 5 proteins; Carbohydrate-Binding Modules (CBM) in 14 proteins

GH1 (8): BCV49_18910 [AOE32289.1]; BCV49_23405 [AOE33114.1]; BCV49_22970 [AOE33033.1]; BCV49_09605 [AOE30557.1]; BCV49_22025 [AOE32853.1]; BCV49_22110 [AOE32870.1]; BCV49_20570 [AOE32590.1]; BCV49_15400 [AOE31650.1]
GH2 (2): BCV49_12380 [AOE31079.1]; BCV49_13560 (LacZ) [AOE31302.1]
GH3 (3): BCV49_10945 [AOE30811.1]; BCV49_21530 [AOE32764.1]; BCV49_18870 [AOE32281.1]
GH4 (7): BCV49_13985 [AOE31382.1]; BCV49_27280 [AOE33850.1]; BCV49_12285 [AOE31061.1]; BCV49_02925 [AOE29328.1]; BCV49_11885 [AOE30987.1]; BCV49_03680 [AOE33930.1]; BCV49_26895 [AOE33775.1]
GH5+CBM35 (1): BCV49_22115 [AOE32871.1]
GH8 (2): BCV49_26230 [AOE33649.1]; BCV49_26190 [AOE33641.1]
GH13 (4): BCV49_17850 [AOE32099.1]; BCV49_03690 [AOE29462.1]; BCV49_26480 [AOE33697.1]; BCV49_14770 [AOE31529.1]
GH18 (1): BCV49_11705 [AOE30954.1]
GH23 (5): BCV49_17235 (EmtA) [AOE31985.1]; BCV49_21125 [AOE32691.1]; BCV49_23685 [AOE33169.1]; BCV49_04960 [AOE33938.1]; BCV49_02605 [AOE29268.1]
GH23+CBM50+CBM50 (1): BCV49_06160 [AOE29915.1]
GH24 (2): BCV49_11275 [AOE30872.1]; BCV49_19885 [AOE32471.1]
GH31 (2): BCV49_26905 [AOE33777.1]; BCV49_09630 [AOE30562.1]
GH32 (2): BCV49_07785 [AOE30224.1]; BCV49_23030 [AOE34087.1]
GH36 (1): BCV49_01365 [AOE29050.1]
GH37 (1): BCV49_17225 [AOE31983.1]
GH42 (1): BCV49_07230 [AOE30118.1]
GH43 (1): BCV49_05565 [AOE29813.1]
GH43+CBM91 (2): BCV49_23800 [AOE33189.1]; BCV49_04270 [AOE29573.1]
GH53 (1): BCV49_07225 [AOE30117.1]
GH77 (1): BCV49_25700 [AOE33547.1]
GH78 (1): BCV49_14695 [AOE31514.1]
GH102 (1): BCV49_22605 [AOE32963.1]
GH103 (1): BCV49_21935 [AOE32835.1]
GH105 (1): BCV49_17690 [AOE32070.1]
GH186 (2): BCV49_10735 (MdoG) [AOE30769.1]; BCV49_15315 (MdoD) [AOE31633.1]
GHnc (4): BCV49_04110 [AOE29541.1]; BCV49_18050 [AOE32135.1]; BCV49_26475 [AOE33696.1]; BCV49_10900 [AOE30802.1]
GT1 (1): BCV49_00095 [AOE34128.1]
GT2 (12): BCV49_18425 [AOE32201.1]; BCV49_12410 [AOE31085.1]; BCV49_10740 [AOE30770.1]; BCV49_18435 [AOE32203.1]; BCV49_26200 (BcsA) [AOE33643.1]; BCV49_02985 [AOE29339.1]; BCV49_26250 [AOE33652.1]; BCV49_26660 [AOE33733.1]; BCV49_26000 [AOE33606.1]; BCV49_26595 [AOE33720.1]; BCV49_26670 [AOE33735.1]; BCV49_18445 [AOE32205.1]
GT4 (5): BCV49_26650 [AOE33731.1]; BCV49_18510 [AOE32216.1]; BCV49_18530 [AOE32219.1]; BCV49_18440 [AOE32204.1]; BCV49_26655 [AOE33732.1]
GT4+GT2 (1): BCV49_04250 [AOE29569.1]
GT5 (1): BCV49_25740 [AOE33555.1]
GT9 (5): BCV49_26635 [AOE33728.1]; BCV49_26620 [AOE33725.1]; BCV49_11600 [AOE30933.1]; BCV49_26615 [AOE33724.1]; BCV49_26645 [AOE33730.1]
GT19 (1): BCV49_06005 [AOE29891.1]
GT20 (1): BCV49_17705 [AOE32073.1]
GT26 (1): BCV49_01835 [AOE29135.1]
GT28 (1): BCV49_05460 [AOE29792.1]
GT30 (1): BCV49_26665 [AOE33734.1]
GT35 (3): BCV49_25705 [AOE33548.1]; BCV49_25735 [AOE33554.1]; BCV49_10395 [AOE30703.1]
GT51 (4): BCV49_20960 [AOE32661.1]; BCV49_05850 [AOE29863.1]; BCV49_25600 [AOE33528.1]; BCV49_24835 [AOE33384.1]
GT56 (1): BCV49_01825 [AOE29133.1]
GT73 (1): BCV49_26625 [AOE33726.1]
GT83 (1): BCV49_25985 [AOE33603.1]
GT111+GT8 (1): BCV49_18455 [AOE32207.1]
GT119 (2): BCV49_05455 [AOE29791.1]; BCV49_08640 [AOE30392.1]
GT120 (1): BCV49_01830 [AOE29134.1]
GT121 (2): BCV49_26630 [AOE33727.1]; BCV49_18535 [AOE32220.1]
PL22 (1): BCV49_23065 [AOE33051.1]
CE4 (1): BCV49_14485 [AOE31475.1]
CE4+GH153 (1): BCV49_02990 (PgaB) [AOE33921.1]
CE8 (1): BCV49_09300 [AOE30498.1]
CE9 (1): BCV49_08805 [AOE30416.1]
CE11 (1): BCV49_05490 [AOE29798.1]
CBM34+GH13 (1): BCV49_06775 [AOE30029.1]
CBM41+CBM48+GH13 (1): BCV49_05825 [AOE29859.1]
CBM48+GH13 (2): BCV49_25755 [AOE33558.1]; BCV49_25750 [AOE33557.1]
CBM50 (4): BCV49_17600 [AOE32052.1]; BCV49_23330 [AOE33101.1]; BCV49_22275 (NlpD) [AOE32902.1]; BCV49_14145 [AOE31413.1]
CBM50+CBM50 (1): BCV49_12510 [AOE31103.1]